A KEGG organism pathway
Organism: Paenibacillus ihbetae (Prokaryotes > Bacteria > Bacilli > Paenibacillus)
Genes are placed on KEGG's reference pathway by orthology. The organism may not use every step.
Only part of this genome's gene assignments is listed here.

Reactions:
  L-Tyrosine => L-Tyrosyl-tRNA(Tyr). ATP + L-Tyrosine + tRNA(Tyr) <=> AMP + Diphosphate + L-Tyrosyl-tRNA(Tyr) (R02918, EC 6.1.1.1). Catalysed by tyrosyl-tRNA synthetase: BBD41_21435.
  L-Alanine => L-Alanyl-tRNA. ATP + L-Alanine + tRNA(Ala) <=> AMP + Diphosphate + L-Alanyl-tRNA (R03038, EC 6.1.1.7). Catalysed by alanyl-tRNA synthetase: BBD41_06855, BBD41_22995.
  L-Arginine => L-Arginyl-tRNA(Arg). ATP + L-Arginine + tRNA(Arg) <=> AMP + Diphosphate + L-Arginyl-tRNA(Arg) (R03646, EC 6.1.1.19). Catalysed by arginyl-tRNA synthetase: BBD41_07400, BBD41_13615.
  L-Asparagine => L-Asparaginyl-tRNA(Asn). ATP + L-Asparagine + tRNA(Asn) <=> AMP + Diphosphate + L-Asparaginyl-tRNA(Asn) (R03648, EC 6.1.1.22). Catalysed by asparaginyl-tRNA synthetase: BBD41_03850.
  L-Asparaginyl-tRNA(Asn) => L-Aspartyl-tRNA(Asn). L-Asparaginyl-tRNA(Asn) + L-Glutamate + Orthophosphate + ADP <=> L-Aspartyl-tRNA(Asn) + L-Glutamine + ATP + H2O (R04212, EC 6.3.5.6). Catalysed by aspartyl-tRNA(Asn)/glutamyl-tRNA(Gln) amidotransferase subunit A: gatA (BBD41_18450); aspartyl-tRNA(Asn)/glutamyl-tRNA(Gln) amidotransferase subunit B: BBD41_18455; aspartyl-tRNA(Asn)/glutamyl-tRNA(Gln) amidotransferase subunit C: BBD41_18445.
  L-Cysteine => L-Cysteinyl-tRNA(Cys). ATP + L-Cysteine + tRNA(Cys) <=> AMP + Diphosphate + L-Cysteinyl-tRNA(Cys) (R03650, EC 6.1.1.16). Catalysed by cysteinyl-tRNA synthetase: BBD41_17250.
  L-Glutamate => L-Glutamyl-tRNA(Gln). ATP + L-Glutamate + tRNA(Gln) <=> AMP + Diphosphate + L-Glutamyl-tRNA(Gln) (R03651, EC 6.1.1.24). Catalysed by nondiscriminating glutamyl-tRNA synthetase: BBD41_17240.
  L-Glutamine => Glutaminyl-tRNA. ATP + L-Glutamine + tRNA(Gln) <=> AMP + Diphosphate + Glutaminyl-tRNA (R03652, EC 6.1.1.18). Catalysed by glutaminyl-tRNA synthetase: BBD41_02315, BBD41_16230.
  Glutaminyl-tRNA => L-Glutamyl-tRNA(Gln). Glutaminyl-tRNA + L-Glutamate + Orthophosphate + ADP <=> L-Glutamyl-tRNA(Gln) + L-Glutamine + ATP + H2O (R03905, EC 6.3.5.7). Catalysed by aspartyl-tRNA(Asn)/glutamyl-tRNA(Gln) amidotransferase subunit A: gatA; aspartyl-tRNA(Asn)/glutamyl-tRNA(Gln) amidotransferase subunit B: BBD41_18455; aspartyl-tRNA(Asn)/glutamyl-tRNA(Gln) amidotransferase subunit C: BBD41_18445.
  Glycine => Glycyl-tRNA(Gly). ATP + Glycine + tRNA(Gly) <=> AMP + Diphosphate + Glycyl-tRNA(Gly) (R03654, EC 6.1.1.14). Catalysed by glycyl-tRNA synthetase alpha chain: BBD41_06055; glycyl-tRNA synthetase beta chain: BBD41_06050.
  L-Histidine => L-Histidyl-tRNA(His). ATP + L-Histidine + tRNA(His) <=> AMP + Diphosphate + L-Histidyl-tRNA(His) (R03655, EC 6.1.1.21). Catalysed by histidyl-tRNA synthetase: BBD41_06945, BBD41_28310.
  L-Isoleucine => L-Isoleucyl-tRNA(Ile). ATP + L-Isoleucine + tRNA(Ile) <=> AMP + Diphosphate + L-Isoleucyl-tRNA(Ile) (R03656, EC 6.1.1.5). Catalysed by isoleucyl-tRNA synthetase: BBD41_05735.
  L-Leucine => L-Leucyl-tRNA. ATP + L-Leucine + tRNA(Leu) <=> AMP + Diphosphate + L-Leucyl-tRNA (R03657, EC 6.1.1.4). Catalysed by leucyl-tRNA synthetase: BBD41_06295.
  L-Lysine => L-Lysyl-tRNA. ATP + L-Lysine + tRNA(Lys) <=> AMP + Diphosphate + L-Lysyl-tRNA (R03658, EC 6.1.1.6). Catalysed by lysyl-tRNA synthetase, class II: BBD41_13865.
  L-Methionine => L-Methionyl-tRNA. ATP + L-Methionine + tRNA(Met) <=> AMP + Diphosphate + L-Methionyl-tRNA (R03659, EC 6.1.1.10). Catalysed by methionyl-tRNA synthetase: BBD41_04705.
  L-Methionyl-tRNA + 10-Formyltetrahydrofolate <=> Tetrahydrofolate + N-Formylmethionyl-tRNA (R03940, EC 2.1.2.9). Catalysed by methionyl-tRNA formyltransferase: BBD41_05180.
  L-Phenylalanine => L-Phenylalanyl-tRNA(Phe). ATP + L-Phenylalanine + tRNA(Phe) <=> AMP + Diphosphate + L-Phenylalanyl-tRNA(Phe) (R03660, EC 6.1.1.20). Catalysed by phenylalanyl-tRNA synthetase alpha chain: BBD41_20280; phenylalanyl-tRNA synthetase beta chain: BBD41_20285.
  L-Proline => L-Prolyl-tRNA(Pro). ATP + L-Proline + tRNA(Pro) <=> AMP + Diphosphate + L-Prolyl-tRNA(Pro) (R03661, EC 6.1.1.15). Catalysed by prolyl-tRNA synthetase: BBD41_07475, BBD41_24775.
  L-Serine => L-Seryl-tRNA(Ser). ATP + L-Serine + tRNA(Ser) <=> AMP + Diphosphate + L-Seryl-tRNA(Ser) (R03662, EC 6.1.1.11). Catalysed by seryl-tRNA synthetase: BBD41_13825, BBD41_15565.
  L-Threonine => L-Threonyl-tRNA(Thr). ATP + L-Threonine + tRNA(Thr) <=> AMP + Diphosphate + L-Threonyl-tRNA(Thr) (R03663, EC 6.1.1.3). Catalysed by threonyl-tRNA synthetase: BBD41_20425, BBD41_28195.
  L-Tryptophan => L-Tryptophanyl-tRNA(Trp). ATP + L-Tryptophan + tRNA(Trp) <=> AMP + Diphosphate + L-Tryptophanyl-tRNA(Trp) (R03664, EC 6.1.1.2). Catalysed by tryptophanyl-tRNA synthetase: BBD41_15285, BBD41_18740.
  L-Valine => L-Valyl-tRNA(Val). ATP + L-Valine + tRNA(Val) <=> AMP + Diphosphate + L-Valyl-tRNA(Val) (R03665, EC 6.1.1.9). Catalysed by valyl-tRNA synthetase: BBD41_07280.
  L-Aspartate => L-Aspartyl-tRNA(Asp). tRNA(Asp) + L-Aspartate + ATP <=> L-Aspartyl-tRNA(Asp) + Diphosphate + AMP (R05577, EC 6.1.1.12). Catalysed by aspartyl-tRNA synthetase: BBD41_06940.
  L-Glutamate => L-Glutamyl-tRNA(Glu). tRNA(Glu) + L-Glutamate + ATP <=> L-Glutamyl-tRNA(Glu) + Diphosphate + AMP (R05578, EC 6.1.1.17, 6.1.1.24). Catalysed by glutamyl-tRNA synthetase: BBD41_25235, BBD41_28275; nondiscriminating glutamyl-tRNA synthetase: BBD41_17240.
  L-Serine => L-Seryl-tRNA(Sec). ATP + L-Serine + tRNA(Sec) <=> AMP + Diphosphate + L-Seryl-tRNA(Sec) (R08218, EC 6.1.1.11). Catalysed by seryl-tRNA synthetase: BBD41_13825, BBD41_15565.
  L-Seryl-tRNA(Sec) => L-Selenocysteinyl-tRNA(Sec). L-Seryl-tRNA(Sec) + Selenophosphoric acid <=> L-Selenocysteinyl-tRNA(Sec) + Orthophosphate (R08219, EC 2.9.1.1). Catalysed by L-seryl-tRNA(Ser) seleniumtransferase: BBD41_17165.

Other genes on the map:
  BBD41_19640: tRNA-Asn [K14220]
  BBD41_18550: tRNA-Tyr [K14236]

Name of this pathway: Aminoacyl-tRNA biosynthesis - Paenibacillus ihbetae
KEGG pathway pib00970
Class: Genetic Information Processing > Translation
